EMBL GEMs Stenoxybacter acetivorans DSM 19021: Cofactor and Prosthetic Group Biosynthesis
Organism: Stenoxybacter acetivorans DSM 19021
122 reactions and 105 genes.
The model file names no subsystems; reactions are grouped by the subsystem or pathway that their identifiers have in BiGG, VMH, KEGG or MetaCyc, so a group may be only a fragment of its pathway.

reaction | equation | compartment | EC | gene rule | PMID
ADCS: 4-amino-4-deoxychorismate synthase | Chorismate + L-Glutamine → 4-amino-4-deoxychorismate + L-Glutamate | cytosol | 2.6.1.85 | WP_051941038.1 | -
ADCL: 4-aminobenzoate synthase | 4-amino-4-deoxychorismate → 4-Aminobenzoate + H+ + Pyruvate | cytosol | 4.1.3.38 | WP_051940769.1 or WP_051941038.1 | -
DHPS2: Dihydropteroate synthase | 4-Aminobenzoate + 6-hydroxymethyl-dihydropterin pyrophosphate → Dihydropteroate + Diphosphate | cytosol | 2.5.1.15 | WP_037585792.1 | -
DHFS: Dihydrofolate synthase | ATP + Dihydropteroate + L-Glutamate → ADP + 7,8-Dihydrofolate + H+ + Phosphate | cytosol | 6.3.2.17 | WP_037585833.1 | -
DHFR: Dihydrofolate reductase | 7,8-Dihydrofolate + H+ + NADPH ⇌ NADP+ + 5,6,7,8-Tetrahydrofolate | cytosol | 1.5.1.3 | WP_084224383.1 | -
DXPS: 1-deoxy-D-xylulose 5-phosphate synthase | Glyceraldehyde 3-phosphate + H+ + Pyruvate → CO2 + 1-deoxy-D-xylulose 5-phosphate | cytosol | 2.2.1.7 | WP_037585310.1 | -
DXPRIi: 1-deoxy-D-xylulose reductoisomerase | 1-deoxy-D-xylulose 5-phosphate + H+ + NADPH → 2-C-methyl-D-erythritol 4-phosphate + NADP+ | cytosol | 1.1.1.267 | WP_037587706.1 | -
MEPCT: 2-C-methyl-D-erythritol 4-phosphate cytidylyltransferase | 2-C-methyl-D-erythritol 4-phosphate + CTP + H+ → 4-(cytidine 5'-diphospho)-2-C-methyl-D-erythritol + Diphosphate | cytosol | 2.7.7.60 | WP_037586855.1 | -
CDPMEK: 4-(cytidine 5'-diphospho)-2-C-methyl-D-erythritol kinase | 4-(cytidine 5'-diphospho)-2-C-methyl-D-erythritol + ATP → 2-phospho-4-(cytidine 5'-diphospho)-2-C-methyl-D-erythritol + ADP + H+ | cytosol | 2.7.1.148 | WP_051940763.1 | -
MECDPS: 2-C-methyl-D-erythritol 2,4-cyclodiphosphate synthase | 2-phospho-4-(cytidine 5'-diphospho)-2-C-methyl-D-erythritol → 2-C-methyl-D-erythritol 2,4-cyclodiphosphate + CMP | cytosol | 4.6.1.12 | WP_037586852.1 | -
MECDPDH2: 2C-methyl-D-erythritol 2,4 cyclodiphosphate dehydratase | 2-C-methyl-D-erythritol 2,4-cyclodiphosphate + NADH → 1-hydroxy-2-methyl-2-(E)-butenyl 4-diphosphate + H2O + NAD+ | cytosol | - | WP_037586274.1 | -
DMPPS: 1-hydroxy-2-methyl-2-(E)-butenyl 4-diphosphate reductase (dmpp) | H+ + 1-hydroxy-2-methyl-2-(E)-butenyl 4-diphosphate + NADH → Dimethylallyl diphosphate + H2O + NAD+ | cytosol | 1.17.1.2 | WP_037585710.1 or WP_037586262.1 | -
DMATT: Dimethylallyltranstransferase | Dimethylallyl diphosphate + Isopentenyl diphosphate → Geranyl diphosphate + Diphosphate | cytosol | 2.5.1.1 | WP_037587172.1 | -
GRTT: Geranyltranstransferase | Geranyl diphosphate + Isopentenyl diphosphate → Farnesyl diphosphate + Diphosphate | cytosol | 2.5.1.10 | WP_037587172.1 or WP_037587477.1 | -
OCTDPS: Octaprenyl pyrophosphate synthase | Farnesyl diphosphate + 5 Isopentenyl diphosphate → All-trans-Octaprenyl diphosphate + 5 Diphosphate | cytosol | 2.5.1.90 | WP_037588059.1 | -
DHNAOT: 1,4-dihydroxy-2-naphthoate octaprenyltransferase | 1,4-Dihydroxy-2-naphthoate + All-trans-Octaprenyl diphosphate → 2-Demethylmenaquinone 8 + CO2 + H+ + Diphosphate | cytosol | - | WP_051940569.1 | -
AMMQT8_2: S-adenosylmethione:2-demethylmenaquinone methyltransferase | 2-Demethylmenaquinone 8 + S-Adenosyl-L-methionine → S-Adenosyl-L-homocysteine + H+ + Menaquinone 8 | cytosol | - | WP_037586237.1 or WP_037588272.1 | -
DHNAOT4: 1,4-dihydroxy-2-naphthoate octaprenyltransferase | 1,4-Dihydroxy-2-naphthoate + H+ + All-trans-Octaprenyl diphosphate → 2-Demethylmenaquinol 8 + CO2 + Diphosphate | cytosol | 2.5.1.74 | WP_051940569.1 | -
AMMQLT8: S-adenosylmethione:2-demthylmenaquinole methyltransferase (menaquinone 8) | 2-Demethylmenaquinol 8 + S-Adenosyl-L-methionine → S-Adenosyl-L-homocysteine + H+ + Menaquinol 8 | cytosol | 2.1.1.163 | WP_037588272.1 | -
HBZOPT: Hydroxybenzoate octaprenyltransferase | 4-Hydroxybenzoate + All-trans-Octaprenyl diphosphate → 3-Octaprenyl-4-hydroxybenzoate + Diphosphate | cytosol | 2.5.1.39 | WP_051941021.1 | -
OPHBDC: Octaprenyl-hydroxybenzoate decarboxylase | 3-Octaprenyl-4-hydroxybenzoate + H+ → 2-Octaprenylphenol + CO2 | cytosol | 4.1.1.98 | WP_037586133.1 | -
OPHHX: 2-Octaprenylphenol hydroxylase | 2-Octaprenylphenol + 0.5 O2 → 2-Octaprenyl-6-hydroxyphenol | cytosol | - | WP_037586427.1 | -
UDCPDPS: Undecaprenyl diphosphate synthase | Farnesyl diphosphate + 8 Isopentenyl diphosphate → 8 Diphosphate + Undecaprenyl diphosphate | cytosol | 2.5.1, 2.5.1.31, 2.5.1. | WP_037587703.1 | -
IPDPS: 1-hydroxy-2-methyl-2-(E)-butenyl 4-diphosphate reductase (ipdp) | H+ + 1-hydroxy-2-methyl-2-(E)-butenyl 4-diphosphate + NADH → H2O + Isopentenyl diphosphate + NAD+ | cytosol | 1.17.1.2 | WP_037585710.1 or WP_037586262.1 | -
PDX5PS: Pyridoxine 5'-phosphate synthase | 1-deoxy-D-xylulose 5-phosphate + NAD+ + O-Phospho-4-hydroxy-L-threonine → CO2 + H+ + 2 H2O + NADH + Pyridoxine 5'-phosphate + Phosphate | cytosol | - | WP_037586232.1 and WP_051940336.1 | -
PDX5POi: Pyridoxine 5'-phosphate oxidase | O2 + Pyridoxine 5'-phosphate → Hydrogen peroxide + Pyridoxal 5'-phosphate | cytosol | 1.4.3.5 | WP_037586198.1 or WP_037587717.1 | -
ALATA_D2: D-alanine transaminase | D-Alanine + Pyridoxal 5'-phosphate → Pyridoxamine 5'-phosphate + Pyruvate | cytosol | - | WP_037587079.1 | -
HYPOE: Hypothetical enyme | H2O + Pyridoxamine 5'-phosphate → Phosphate + Pyridoxamine | cytosol | 3.1.3.74 | WP_051940466.1 | -
PYAM5PO: Pyridoxamine 5'-phosphate oxidase | H2O + O2 + Pyridoxamine 5'-phosphate → Hydrogen peroxide + Ammonium + Pyridoxal 5'-phosphate | cytosol | 1.4.3.5 | WP_037586198.1 or WP_037587717.1 | -
ALATA_L2: Alanine transaminase | L-Alanine + Pyridoxal 5'-phosphate → Pyridoxamine 5'-phosphate + Pyruvate | cytosol | - | WP_037587079.1 | -
PYDXPP: Pyridoxal 5-phosphate phosphatase | H2O + Pyridoxal 5'-phosphate → Phosphate + Pyridoxal | cytosol | 3.1.3.74 | WP_051940466.1 | -
PYDXK: Pyridoxal kinase | ATP + Pyridoxal → ADP + H+ + Pyridoxal 5'-phosphate | cytosol | 2.7.1.35 | - | -
PDXPP: Pyridoxine 5-phosphate phosphatase | H2O + Pyridoxine 5'-phosphate → Phosphate + Pyridoxine | cytosol | 3.1.3.74 | WP_051940466.1 | -
GLUCYS: Gamma-glutamylcysteine synthetase | ATP + L-Cysteine + L-Glutamate → ADP + Gamma-L-Glutamyl-L-cysteine + H+ + Phosphate | cytosol | 6.3.2.2 | - | -
GTHS: Glutathione synthetase | ATP + Gamma-L-Glutamyl-L-cysteine + Glycine → ADP + Reduced glutathione + H+ + Phosphate | cytosol | 6.3.2.3 | WP_037585531.1 | -
GTHOr: Glutathione oxidoreductase | Oxidized glutathione + H+ + NADPH ⇌ 2 Reduced glutathione + NADP+ | cytosol | 1.8.1.7 | WP_037585741.1 | -
GLUTRS: Glutamyl-tRNA synthetase | ATP + L-Glutamate + TRNA (Glu) → AMP + L-Glutamyl-tRNA(Glu) + Diphosphate | cytosol | 6.1.1.24 | WP_037585744.1 | -
GLUTRR: Glutamyl-tRNA reductase | L-Glutamyl-tRNA(Glu) + H+ + NADPH → L-Glutamate 1-semialdehyde + NADP+ + TRNA (Glu) | cytosol | 1.2.1.70 | WP_037586174.1 | -
G1SAT: Glutamate-1-semialdehyde aminotransferase | L-Glutamate 1-semialdehyde ⇌ 5-Amino-4-oxopentanoate | cytosol | 5.4.3.8 | WP_037586929.1 | -
PPBNGS: Porphobilinogen synthase | 2 5-Amino-4-oxopentanoate → H+ + 2 H2O + Porphobilinogen | cytosol | 4.2.1.24 | WP_037587062.1 | -
HMBS: Hydroxymethylbilane synthase | H2O + 4 Porphobilinogen → Hydroxymethylbilane + 4 Ammonium | cytosol | 4.3.1.8 | WP_037586320.1 | -
UPP3S: Uroporphyrinogen-III synthase | Hydroxymethylbilane → H2O + Uroporphyrinogen III | cytosol | 4.2.1.75 | WP_037586321.1 | -
UPP3MT: Uroporphyrinogen methyltransferase | 2 S-Adenosyl-L-methionine + Uroporphyrinogen III → 2 S-Adenosyl-L-homocysteine + Dihydrosirohydrochlorin + H+ | cytosol | 2.1.1.107 | WP_037585430.1 or WP_084224399.1 | -
SHCHD2: Sirohydrochlorin dehydrogenase (NAD) | Dihydrosirohydrochlorin + NAD+ → H+ + NADH + Sirohydrochlorin | cytosol | 1.3.1.76 | WP_037585430.1 | -
SHCHF: Sirohydrochlorin ferrochelatase | Fe2+ + Sirohydrochlorin → 3 H+ + Siroheme | cytosol | 4.99.1.4 | WP_037585430.1 | -
UPPDC1: Uroporphyrinogen decarboxylase (uroporphyrinogen III) | 4 H+ + Uroporphyrinogen III → 4 CO2 + Coproporphyrinogen III | cytosol | 4.1.1.37 | WP_037586323.1 | -
CPPPGO2: Oxygen Independent coproporphyrinogen-III oxidase | 2 S-Adenosyl-L-methionine + Coproporphyrinogen III → 2 CO2 + 2 5'-Deoxyadenosine + 2 L-Methionine + Protoporphyrinogen IX | cytosol | 1.3.99.22 | WP_037587092.1 or WP_084224334.1 | -
5DOAN: 5'-deoxyadenosine nuclosidase | 5'-Deoxyadenosine + H2O → 5'-deoxyribose + Adenine | cytosol | - | WP_037588618.1 | -
PPPGO: Protoporphyrinogen oxidase (aerobic) | 1.5 O2 + Protoporphyrinogen IX → 3 H2O + Protoporphyrin | cytosol | 1.3.3.4 | WP_037585189.1 or WP_037585202.1 | -
FCLT: Ferrochelatase | Fe2+ + Protoporphyrin → 2 H+ + Protoheme | cytosol | 4.99.1.1 | WP_037585544.1 | -
OHPBAT: O-Phospho-4-hydroxy-L-threonine:2-oxoglutarate aminotransferase | L-Glutamate + 2-Oxo-3-hydroxy-4-phosphobutanoate ⇌ 2-Oxoglutarate + O-Phospho-4-hydroxy-L-threonine | cytosol | 2.6.1.52 | WP_084224489.1 | -
BTS2: Biotin synthase (ala-L producing) | L-Cysteine + Dethiobiotin → L-Alanine + Biotin + 2 H+ | cytosol | - | WP_037585782.1 | -
BTS3r: Biotin synthase | Dethiobiotin + 2 Sulfur ⇌ Biotin + Hydrogen sulfide | cytosol | 2.8.1.6 | - | -
BTS4: Biotin synthase | S-Adenosyl-L-methionine + Dethiobiotin + Sulfur → Biotin + 5'-Deoxyadenosine + H+ + L-Methionine | cytosol | 2.8.1.6 | WP_037585782.1 | -
CHRPL: Chorismate pyruvate lyase | Chorismate → 4-Hydroxybenzoate + Pyruvate | cytosol | 4.1.3.40 | WP_051941024.1 | -
CPMPS: Cyclic pyranopterin monophosphate synthase | GTP + H2O → Cyclic pyranopterin monophosphate + Diphosphate | cytosol | 4.1.99.18 | - | -
MPTS: Molybdopterin synthase | Cyclic pyranopterin monophosphate + Cu2+ + 2 MoaD Protein with thiocarboxylate → 5 H+ + 2 MoaD Protein with carboxylate + Molybdopterin | cytosol | - | WP_037588422.1 and WP_051941008.1 | -
MPTSS: Molybdopterin synthase sulfurylase | ATP + H+ + MoaD Protein with carboxylate → MoaD Protein with bound AMP + Diphosphate | cytosol | - | WP_037586654.1 or WP_084224374.1 | -
MOADSUx: MoaD sulfuration (nadh, assumed) | IscS with bound sulfur + MoaD Protein with bound AMP + NADH → AMP + IscS sulfur acceptor protein + MoaD Protein with thiocarboxylate + NAD+ | cytosol | - | WP_037586795.1 and WP_037588422.1 | -
ICYSDS: ISC Cysteine desulfuration | L-Cysteine + IscS sulfur acceptor protein → L-Alanine + IscS with bound sulfur | cytosol | - | WP_037586795.1 | -
I2FE2SR: ISC [2Fe-2S] regeneration | [2Fe-1S] desulfurated iron-sulfur cluster + IscS with bound sulfur + IscU scaffold protein → 4 H+ + IscS sulfur acceptor protein + IscU with bound [2Fe-2S] cluster | cytosol | - | WP_037586793.1 and WP_037586795.1 | -
I2FE2SS2: ISC [2Fe-2S] Synthesis II | FADH2 + 2 Fe2+ + 2 IscS with bound sulfur + IscU with bound [2Fe-2S] cluster → FAD + 6 H+ + 2 IscS sulfur acceptor protein + IscU with two bound [2Fe-2S] clusters | cytosol | - | WP_037586553.1 and WP_037586793.1 and WP_037586795.1 | -
I4FE4SR: ISC [4Fe-4S] Reduction | FADH2 + 2 H+ + IscU with two bound [2Fe-2S] clusters → FAD + IscU with bound [4Fe-4S] cluster | cytosol | - | WP_037586793.1 | -
I4FE4ST: ISC [4Fe-4S] Transfer | 4 H+ + IscU with bound [4Fe-4S] cluster → [4Fe-4S] iron-sulfur cluster + IscU scaffold protein | cytosol | - | WP_037586791.1 and WP_037586793.1 | -
FESD2s: Iron-sulfur cluster damage (nitrous oxide, spontaneous) | 2 [4Fe-4S] iron-sulfur cluster + 2 H+ + 2 Nitric oxide → 2 [3Fe-4S] damaged iron-sulfur cluster + 2 Fe3+ + H2O + Nitrous oxide | cytosol | - | none (spontaneous) | -
FESR: Iron-sulfur cluster repair | [3Fe-4S] damaged iron-sulfur cluster + Fe2+ → [4Fe-4S] iron-sulfur cluster | cytosol | - | - | -
LIPOS: Lipoate synthase | [4Fe-4S] iron-sulfur cluster + 2 S-Adenosyl-L-methionine + H+ + NAD+ + Octanoate (protein bound) → [2Fe-2S] iron-sulfur cluster + 2 5'-Deoxyadenosine + 2 Fe2+ + Lipoate (protein bound) + 2 L-Methionine + NADH | cytosol | - | WP_037586350.1 | -
BTS5: Biotin synthase | [2Fe-2S] iron-sulfur cluster + S-Adenosyl-L-methionine + Dethiobiotin → [2Fe-1S] desulfurated iron-sulfur cluster + Biotin + 5'-Deoxyadenosine + H+ + L-Methionine | cytosol | - | WP_037585782.1 | -
I2FE2ST: ISC [2Fe-2S] Transfer | 4 H+ + IscU with bound [2Fe-2S] cluster → [2Fe-2S] iron-sulfur cluster + IscU scaffold protein | cytosol | - | WP_037586791.1 and WP_037586793.1 | -
MPTAT: Molybdopterin adenylyltransferase | ATP + H+ + Molybdopterin → Adenylated molybdopterin + Diphosphate | cytosol | 2.7.7.75 | WP_037585917.1 | -
BMOCOS: Bis-molybdenum cofactor synthase | Molybdenum cofactor + Adenylated molybdopterin → AMP + Bis-molybdenum cofactor + Cu2+ | cytosol | - | WP_037588423.1 | -
BMOGDS1: Bis-molybdopterin guanine dinucleotide synthase (single GDP) | Bis-molybdenum cofactor + GTP + H+ → Bis-molybdopterin mono-guanine dinucleotide + Diphosphate | cytosol | - | WP_084224485.1 | -
BMOGDS2: Bis-molybdopterin guanine dinucleotide synthase | Bis-molybdopterin mono-guanine dinucleotide + GTP + H+ → Bis-molybdopterin guanine dinucleotide + Diphosphate | cytosol | - | WP_084224485.1 | -
MOCOS: Molybdenum cofactor synthase | 2 H+ + Molybdate + Adenylated molybdopterin → AMP + Cu2+ + H2O + Molybdenum cofactor | cytosol | - | WP_037588423.1 | -
DB4PS: 3,4-Dihydroxy-2-butanone-4-phosphate synthase | D-Ribulose 5-phosphate → 3,4-dihydroxy-2-butanone 4-phosphate + Formate + H+ | cytosol | 4.1.99.12 | WP_037585661.1 | -
RBFSa: Riboflavin synthase | 4-(1-D-Ribitylamino)-5-aminouracil + 3,4-dihydroxy-2-butanone 4-phosphate → 6,7-Dimethyl-8-(1-D-ribityl)lumazine + 2 H2O + Phosphate | cytosol | 2.5.1.78 | WP_037586226.1 or WP_037587518.1 | -
RBFSb: Riboflavin synthase | 2 6,7-Dimethyl-8-(1-D-ribityl)lumazine → 4-(1-D-Ribitylamino)-5-aminouracil + Riboflavin | cytosol | 2.5.1.9 | WP_037587518.1 | -
FLVR: Flavin reductase | H+ + NADPH + Riboflavin → NADP+ + Reduced riboflavin | cytosol | 1.5.1.41 | WP_037585423.1 and WP_037585425.1 | -
RBFK: Riboflavin kinase | ATP + Riboflavin → ADP + FMN + H+ | cytosol | 2.7.1.26 | WP_037585203.1 | -
FMNAT: FMN adenylyltransferase | ATP + FMN + H+ → FAD + Diphosphate | cytosol | 2.7.7.2 | WP_037585203.1 | -
FMNRx: FMN reductase | FMN + H+ + NADH → Reduced FMN + NAD+ | cytosol | 1.5.1.42 | WP_037585422.1 or WP_037587673.1 or WP_037588408.1 | -
FMNRx2: FMN reductase | FMN + H+ + NADPH → Reduced FMN + NADP+ | cytosol | 1.5.1.39 | WP_037585422.1 or WP_037587673.1 or (WP_037585423.1 and WP_037585425.1) | -
E4PD: Erythrose 4-phosphate dehydrogenase | D-Erythrose 4-phosphate + H2O + NAD+ ⇌ 4-Phospho-D-erythronate + 2 H+ + NADH | cytosol | 1.2.1.72 | - | -
PERD: Erythronate 4-phosphate (4per) dehydrogenase | 4-Phospho-D-erythronate + NAD+ ⇌ H+ + NADH + 2-Oxo-3-hydroxy-4-phosphobutanoate | cytosol | 1.1.1.290 | - | -
FADRx2: FAD reductase | FAD + H+ + NADPH → FADH2 + NADP+ | cytosol | 1.5.1.45 | WP_037585423.1 and WP_037585425.1 | -
GDPDPK: GDP diphosphokinase | ATP + GDP → AMP + H+ + Guanosine 3',5'-bis(diphosphate) | cytosol | 2.7.6.5 | WP_037585990.1 or WP_084224375.1 | -
PPGPPDP: Guanosine-3',5'-bis(diphosphate) 3'-diphosphatase | H2O + Guanosine 3',5'-bis(diphosphate) → GDP + Diphosphate | cytosol | 3.1.7.2 | WP_084224375.1 | -
GTPCI: GTP cyclohydrolase I | GTP + H2O → 2-Amino-4-hydroxy-6-(erythro-1,2,3-trihydroxypropyl)dihydropteridine triphosphate + Formate + H+ | cytosol | 3.5.4.16 | WP_037585870.1 or WP_037587146.1 | -
DNTPPA: Dihydroneopterin triphosphate pyrophosphatase | 2-Amino-4-hydroxy-6-(erythro-1,2,3-trihydroxypropyl)dihydropteridine triphosphate + H2O → Dihydroneopterin monophosphate + H+ + Diphosphate | cytosol | 3.6.1.67 | WP_037586400.1 or WP_037586587.1 or WP_037586941.1 or WP_051940405.1 or WP_084224337.1 | -
DNMPPA: Dihydroneopterin monophosphate dephosphorylase | Dihydroneopterin monophosphate + H2O → Dihydroneopterin + Phosphate | cytosol | 3.6.1.- | WP_037586587.1 or WP_051940405.1 or WP_084224337.1 | -
DHNPA2r: Dihydroneopterin aldolase reversible | Dihydroneopterin ⇌ 6-hydroxymethyl dihydropterin + Glycolaldehyde | cytosol | 4.1.2.25 | WP_051940876.1 | -
HPPK2: 6-hydroxymethyl-dihydropterin pyrophosphokinase | 6-hydroxymethyl dihydropterin + ATP → 6-hydroxymethyl-dihydropterin pyrophosphate + AMP + H+ | cytosol | 2.7.6.3 | WP_037585739.1 | -
GTPCII2: GTP cyclohydrolase II (25drapp) | GTP + 3 H2O → 2,5-Diamino-6-(ribosylamino)-4-(3H)-pyrimidinone 5'-phosphate + Formate + 2 H+ + Diphosphate | cytosol | 3.5.4.25 | WP_037585661.1 or WP_037586504.1 | -
DHPPDA2: Diaminohydroxyphosphoribosylaminopryrimidine deaminase (25drapp) | 2,5-Diamino-6-(ribosylamino)-4-(3H)-pyrimidinone 5'-phosphate + H+ + H2O → 5-Amino-6-(5'-phosphoribosylamino)uracil + Ammonium | cytosol | 3.5.4.26 | WP_037587912.1 | -
APRAUR: 5-amino-6-(5-phosphoribosylamino)uracil reductase | 5-Amino-6-(5'-phosphoribosylamino)uracil + H+ + NADPH → 5-Amino-6-(5'-phosphoribitylamino)uracil + NADP+ | cytosol | 1.1.1.193 | WP_037587912.1 | -
PMDPHT: Pyrimidine phosphatase | 5-Amino-6-(5'-phosphoribitylamino)uracil + H2O → 4-(1-D-Ribitylamino)-5-aminouracil + Phosphate | cytosol | 3.1.3.- | WP_051940473.1 | -
GTPDPK: GTP diphosphokinase | ATP + GTP → AMP + Guanosine 3'-diphosphate 5'-triphosphate + H+ | cytosol | 2.7.6.5 | WP_037585990.1 | -
GDPTPDP: Guanosine 3'-diphosphate 5'-triphosphate 3'-diphosphatase | Guanosine 3'-diphosphate 5'-triphosphate + H2O → GTP + Diphosphate | cytosol | 3.1.7.2 | WP_084224375.1 | -
GTPDPDP: Guanosine-5'-triphosphate,3'-diphosphate diphosphatase | Guanosine 3'-diphosphate 5'-triphosphate + H2O → H+ + Phosphate + Guanosine 3',5'-bis(diphosphate) | cytosol | 3.6.1.40 | WP_037588565.1 | -
HETZK: Hydroxyethylthiazole kinase | 4-Methyl-5-(2-hydroxyethyl)-thiazole + ATP → 4-Methyl-5-(2-phosphoethyl)-thiazole + ADP + H+ | cytosol | 2.7.1.50 | WP_037588581.1 | -
TMPPP: Thiamine-phosphate diphosphorylase | 2-Methyl-4-amino-5-hydroxymethylpyrimidine diphosphate + 4-Methyl-5-(2-phosphoethyl)-thiazole + H+ → Diphosphate + Thiamin monophosphate | cytosol | 2.5.1.3 | WP_037586382.1 or WP_037588583.1 or WP_037588666.1 | -
TMPK: Thiamine-phosphate kinase | ATP + Thiamin monophosphate → ADP + Thiamine diphosphate | cytosol | 2.7.4.16 | WP_037588266.1 | -
HMPK1: Hydroxymethylpyrimidine kinase (ATP) | 4-Amino-5-hydroxymethyl-2-methylpyrimidine + ATP → 4-Amino-2-methyl-5-phosphomethylpyrimidine + ADP + H+ | cytosol | 2.7.1.49 | WP_037588666.1 | -
PMPK: Phosphomethylpyrimidine kinase | 4-Amino-2-methyl-5-phosphomethylpyrimidine + ATP → 2-Methyl-4-amino-5-hydroxymethylpyrimidine diphosphate + ADP | cytosol | 2.7.4.7 | WP_037588666.1 | -
LIPOCT: Lipoyl(octanoyl) transferase | H+ + Octanoyl-ACP (n-C8:0ACP) → Acyl carrier protein + Octanoate (protein bound) | cytosol | - | WP_037586348.1 | -
MOHMT: 3-methyl-2-oxobutanoate hydroxymethyltransferase | 3-Methyl-2-oxobutanoate + H2O + 5,10-Methylenetetrahydrofolate → 2-Dehydropantoate + 5,6,7,8-Tetrahydrofolate | cytosol | 2.1.2.11 | WP_037587765.1 | -
DPR: 2-dehydropantoate 2-reductase | 2-Dehydropantoate + H+ + NADPH → NADP+ + (R)-Pantoate | cytosol | 1.1.1.169 | - | -
PANTS: Pantothenate synthase | Beta-Alanine + ATP + (R)-Pantoate → AMP + H+ + (R)-Pantothenate + Diphosphate | cytosol | 6.3.2.1 | WP_037587059.1 | -
PNTK: Pantothenate kinase | ATP + (R)-Pantothenate → D-4'-Phosphopantothenate + ADP + H+ | cytosol | 2.7.1.33 | WP_037585609.1 | -
PPNCL2: Phosphopantothenate-cysteine ligase | D-4'-Phosphopantothenate + CTP + L-Cysteine → N-((R)-4-Phosphopantothenoyl)-L-cysteine + CMP + H+ + Diphosphate | cytosol | 6.3.2.5 | WP_037586767.1 | -
PPCDC: Phosphopantothenoylcysteine decarboxylase | N-((R)-4-Phosphopantothenoyl)-L-cysteine + H+ → CO2 + Pantetheine 4'-phosphate | cytosol | 4.1.1.36 | WP_037586767.1 | -
PTPATi: Pantetheine-phosphate adenylyltransferase | ATP + H+ + Pantetheine 4'-phosphate → Dephospho-CoA + Diphosphate | cytosol | 2.7.7.3 | WP_037586560.1 | -
DPCOAK: Dephospho-CoA kinase | ATP + Dephospho-CoA → ADP + CoA + H+ | cytosol | 2.7.1.24 | WP_037586058.1 | -
NADDP: NAD diphosphatase | H2O + NAD+ → AMP + 2 H+ + NMN | cytosol | 3.6.1.9 | WP_037587280.1 | -
NMNAT: Nicotinamide-nucleotide adenylyltransferase | ATP + H+ + NMN → NAD+ + Diphosphate | cytosol | 2.7.7.18 | WP_037585916.1 | -
NADK: NAD kinase | ATP + NAD+ → ADP + H+ + NADP+ | cytosol | 2.7.1.23 | WP_037585300.1 | -
NADS1: NAD synthase (nh3) | ATP + Deamino-NAD+ + Ammonium → AMP + H+ + NAD+ + Diphosphate | cytosol | 6.3.1.5 | WP_037587213.1 | -
NMNR: Nmn hydrolysis | H2O + NMN → Phosphate + N Ribosylnicotinamide C11H15N2O5 | extracellular space | 3.1.3.5 | WP_037585423.1 | -
NNAM: Nicotinamidase | H2O + Nicotinamide → Nicotinate + Ammonium | cytosol | 3.5.1.19 | WP_037586230.1 or WP_037586916.1 | -
NAMNPP: Nicotinic acid mononucleotide pyrophosphorylase | ATP + H2O + Nicotinate + 5-Phospho-alpha-D-ribose 1-diphosphate → ADP + Nicotinate D-ribonucleotide + Phosphate + Diphosphate | cytosol | 6.3.4.21 | WP_037586730.1 | -
NPHS: Naphthoate synthase | O-Succinylbenzoyl-CoA → CoA + 1,4-Dihydroxy-2-naphthoate | cytosol | 4.1.3.36 | - | -
RNMK: Ribosylnicotinamide kinase | ATP + N Ribosylnicotinamide C11H15N2O5 → ADP + H+ + NMN | cytosol | 2.7.1.22 | WP_084224477.1 | -